Organism: Dendronalium phyllosphericum CENA369. Proteins placed by automatic annotation (unreviewed entries).

Sub-pathway: FAD from FMN
Step 1 of 1: FAD synthase (EC 2.7.7.2); riboflavin kinase (EC 2.7.1.26). Genes: I8752_19470 (A0A8J7LIU3)
  FMN + ATP + H(+) = FAD + diphosphate [RHEA:17237]
  riboflavin + ATP = FMN + ADP + H(+) [RHEA:14357]

Pathway: FAD biosynthesis (cofactor biosynthesis) in Dendronalium phyllosphericum CENA369.
